Tryptophan metabolism in Staphylococcus intermedius NCTC 11048
Subsystem of AGORA2 Staphylococcus intermedius NCTC 11048, a genome-scale metabolic model of Staphylococcus intermedius NCTC 11048, version 2.01. It holds 9 reactions and 9 genes.

1. Acetyl Coenzyme A C-Acetyltransferase, EC 2.3.1.9
   2 Acetyl-CoA <-> Acetoacetyl-CoA + CoA  (cytosol)
   Genes: (SINT_RS01025 or SINT_RS10090) or SINT_RS10090

2. anthranilate synthase, EC 4.1.3.27
   chorismate + L-glutamine -> anthranilate + L-glutamate + H+ + Pyruvate  (cytosol)
   Genes: SINT_RS00255 and SINT_RS00250

3. anthranilate phosphoribosyltransferase, EC 2.4.2.18
   anthranilate + 5-Phospho-alpha-D-ribose 1-diphosphate -> Diphosphate + N-(5-Phospho-D-ribosyl)anthranilate  (cytosol)
   Genes: SINT_RS00260

4. phosphoribosylanthranilate isomerase, EC 5.3.1.24
   N-(5-Phospho-D-ribosyl)anthranilate <-> 1-(2-Carboxyphenylamino)-1-deoxy-D-ribulose 5-phosphate  (cytosol)
   Genes: SINT_RS00270

5. indole-3-glycerol-phosphate synthase, EC 4.1.1.48
   1-(2-Carboxyphenylamino)-1-deoxy-D-ribulose 5-phosphate + H+ -> C-(3-Indolyl)-glycerol 3-phosphate + CO2 + H2O  (cytosol)
   Genes: SINT_RS00265

6. tryptophan synthase (indoleglycerol phosphate), EC 4.2.1.20
   C-(3-Indolyl)-glycerol 3-phosphate + L-serine -> Glyceraldehyde 3-phosphate + H2O + L-tryptophan  (cytosol)
   Genes: SINT_RS00275 and SINT_RS00280

7. (1S,2R)-1-C-(indol-3-yl)glycerol 3-phosphate, EC 4.2.1.20
   C-(3-Indolyl)-glycerol 3-phosphate <-> Glyceraldehyde 3-phosphate + Indole  (cytosol)
   Genes: SINT_RS00280 and SINT_RS00275

8. tryptophan synthase (indole), EC 4.2.1.122, 4.2.1.20
   Indole + L-serine -> H2O + L-tryptophan  (cytosol)
   Genes: SINT_RS00275 and SINT_RS00280

9. anthranilate synthase 2, EC 4.1.3.27
   chorismate + Ammonium -> anthranilate + H2O + H+ + Pyruvate  (cytosol)
   Genes: SINT_RS00255 and SINT_RS00250

Genes: SINT_RS01025, SINT_RS10090, SINT_RS00260, SINT_RS00255, SINT_RS00250, SINT_RS00265, SINT_RS00270, SINT_RS00275, SINT_RS00280